Organism: Onychorhynchus coronatus. Proteins placed by automatic annotation (unreviewed entries).

Sub-pathway: N-acetyl-alpha-D-glucosamine 1-phosphate from alpha-D-glucosamine 6-phosphate (route I)
Step 1 of 2: glucosamine-phosphate N-acetyltransferase (EC 2.3.1.4). Genes: Gnpnat1 (ONYCOR_R03870, A0A7K5ZYB1)
  D-glucosamine 6-phosphate + acetyl-CoA = N-acetyl-D-glucosamine 6-phosphate + CoA + H(+) [RHEA:10292]
Step 2 of 2: phosphoacetylglucosamine mutase (EC 5.4.2.3). Genes: Pgm3 (ONYCOR_R05609, A0A7K6A446)
  N-acetyl-alpha-D-glucosamine 1-phosphate = N-acetyl-D-glucosamine 6-phosphate [RHEA:23804]

Sub-pathway: alpha-D-glucosamine 6-phosphate from D-fructose 6-phosphate
Step 1 of 1: glutamine--fructose-6-phosphate transaminase (isomerizing) (EC 2.6.1.16). Genes: Gfpt1 (ONYCOR_R05558, A0A7K6A9K9)
  D-fructose 6-phosphate + L-glutamine = D-glucosamine 6-phosphate + L-glutamate [RHEA:13237]

Pathway: UDP-N-acetyl-alpha-D-glucosamine biosynthesis (nucleotide-sugar biosynthesis) in Onychorhynchus coronatus.
